UMP biosynthesis via de novo pathway in Rothia kristinae

Class: Pyrimidine metabolism. Proteins placed by automatic annotation (unreviewed entries).

Sub-pathway: (S)-dihydroorotate from bicarbonate
Step 1 of 3: carbamoyl-phosphate synthase (glutamine-hydrolyzing) (EC 6.3.5.5); glutaminase (EC 3.5.1.2). Genes: carA (AN277_0205715, A0A199NSB8)
  hydrogencarbonate + L-glutamine + 2 ATP + H2O = carbamoyl phosphate + L-glutamate + 2 ADP + phosphate + 2 H(+) [RHEA:18633]
  L-glutamine + H2O = L-glutamate + NH4(+) [RHEA:15889]
Step 1 of 3: carbamoyl-phosphate synthase (glutamine-hydrolyzing) (EC 6.3.5.5); carbamoyl-phosphate synthase (ammonia) (EC 6.3.4.16). Genes: carB (AN277_0205710, A0A199NTQ9)
  hydrogencarbonate + L-glutamine + 2 ATP + H2O = carbamoyl phosphate + L-glutamate + 2 ADP + phosphate + 2 H(+) [RHEA:18633]
  hydrogencarbonate + NH4(+) + 2 ATP = carbamoyl phosphate + 2 ADP + phosphate + 2 H(+) [RHEA:18029]
Step 2 of 3: aspartate carbamoyltransferase (EC 2.1.3.2). Genes: pyrB (AN277_0205730, A0A199NTF4)
  carbamoyl phosphate + L-aspartate = N-carbamoyl-L-aspartate + phosphate + H(+) [RHEA:20013]
Step 3 of 3: dihydroorotase (EC 3.5.2.3). Genes: pyrC (AN277_0205725, A0A147E9L0)
  (S)-dihydroorotate + H2O = N-carbamoyl-L-aspartate + H(+) [RHEA:24296]

Sub-pathway: orotate from (S)-dihydroorotate (quinone route)
Step 1 of 1: dihydroorotate dehydrogenase (quinone) (EC 1.3.5.2). Genes: pyrD (AN277_0205540, A0A199NSX7)
  (S)-dihydroorotate + a quinone = orotate + a quinol [RHEA:30187]

Sub-pathway: UMP from orotate
Step 1 of 2: orotate phosphoribosyltransferase (EC 2.4.2.10). Genes: pyrE (AN277_0202795, A0A147EC53)
  orotidine 5'-phosphate + diphosphate = orotate + 5-phospho-alpha-D-ribose 1-diphosphate [RHEA:10380]
Step 2 of 2: orotidine-5'-phosphate decarboxylase (EC 4.1.1.23). Genes: AN277_0205705 (A0A199NST5)
  orotidine 5'-phosphate + H(+) = UMP + CO2 [RHEA:11596]
